One subsystem of EMBL GEMs Actinomadura mexicana DSM 44485, a genome-scale metabolic model of Actinomadura mexicana DSM 44485: 8 reactions and 8 genes.
The model file names no subsystems; reactions are grouped by the subsystem or pathway that their identifiers have in BiGG, VMH, KEGG or MetaCyc, so a group may be only a fragment of its pathway.

1. Benzyl alcohol dehydrogenase, EC 1.1.1.90
   Nicotinamide adenine dinucleotide + Benzyl alcohol <-> H+ + Nicotinamide adenine dinucleotide - reduced + Benzaldehyde  (cytosol)
   Genes: WP_089310550.1

2. Benzaldehyde dehydrogenase, EC 1.2.1.29
   H2O + Nicotinamide adenine dinucleotide + Benzaldehyde -> 2 H+ + Nicotinamide adenine dinucleotide - reduced + Benzoate  (cytosol)
   Genes: WP_089309594.1 or WP_089313184.1

3. Benzoate CoA ligase, EC 6.2.1.25
   ATP + Coenzyme A + 4 H+ + Benzoate -> AMP + Diphosphate + Benzoyl-CoA  (cytosol)
   Genes: WP_089311998.1

4. Succinyl:benzoate CoA transferase
   4 H+ + Succinyl-CoA + Benzoate <-> Succinate + Benzoyl-CoA  (cytosol)
   Genes: WP_089316663.1

5. Succinyl:4-hydroxybenzoate CoA transferase
   4-Hydroxybenzoate + Succinyl-CoA <-> Succinate + 4 hydroxybenoyl CoA  (cytosol)
   Genes: WP_089316663.1

6. 4-hydroxybenzoylCoA reducatse
   6 H+ + 4 hydroxybenoyl CoA + Ferredoxin (reduced form 4:2) -> H2O + Benzoyl-CoA + Ferredoxin (oxidized form 4:2)  (cytosol)
   Genes: WP_089309911.1 and WP_089309912.1 and WP_089314504.1

7. VNDH 2, EC 1.2.1.64
   H2O + Nicotinamide adenine dinucleotide + 4-Hydroxybenzaldehyde -> 4-Hydroxybenzoate + 2 H+ + Nicotinamide adenine dinucleotide - reduced  (cytosol)
   Genes: WP_089309594.1

8. 4-hydroxybenzoate--coenzyme A ligase, EC 6.2.1.27
   4-Hydroxybenzoate + ATP + Coenzyme A -> AMP + Diphosphate + 4 hydroxybenoyl CoA  (cytosol)
   Genes: WP_089311998.1

Genes: WP_089309911.1, WP_089309912.1, WP_089314504.1, WP_089311998.1, WP_089310550.1, WP_089309594.1, WP_089313184.1, WP_089316663.1

Subsystem: Aromatic Compound degradation